EMBL GEMs Nitratireductor pacificus pht 3B: Membrane Lipid Metabolism
Organism: Nitratireductor pacificus pht 3B
58 reactions and 36 genes.
The model file names no subsystems; reactions are grouped by the subsystem or pathway that their identifiers have in BiGG, VMH, KEGG or MetaCyc, so a group may be only a fragment of its pathway.

reaction | equation | compartment | EC | gene rule | PMID
ACOAD1f: Acyl-CoA dehydrogenase (butanoyl-CoA) | Butanoyl-CoA + Flavin adenine dinucleotide oxidized <=> Crotonoyl-CoA + Flavin adenine dinucleotide reduced | cytosol | 1.3.99.3 | WP_008594842.1 or WP_008595869.1 or WP_008596572.1 or WP_008598102.1 | -
ECOAH1: 3-hydroxyacyl-CoA dehydratase (3-hydroxybutanoyl-CoA) | (S)-3-Hydroxybutanoyl-CoA <=> Crotonoyl-CoA + H2O | cytosol | 4.2.1.55 | WP_008593183.1 or WP_008594141.1 or WP_008594703.1 or WP_008596130.1 or WP_008598293.1 | -
ACOAD2f: Acyl-CoA dehydrogenase (hexanoyl-CoA) | Flavin adenine dinucleotide oxidized + Hexanoyl-CoA (n-C6:0CoA) <=> Flavin adenine dinucleotide reduced + Trans-Hex-2-enoyl-CoA | cytosol | 1.3.99.3 | WP_008594842.1 or WP_008595869.1 or WP_008596572.1 or WP_008598102.1 | -
ECOAH2: 3-hydroxyacyl-CoA dehydratase (3-hydroxyhexanoyl-CoA) | (S)-3-Hydroxyhexanoyl-CoA <=> H2O + Trans-Hex-2-enoyl-CoA | cytosol | 4.2.1.74 | WP_008593183.1 or WP_008594141.1 or WP_008594703.1 or WP_008596130.1 | -
ACOAD3f: Acyl-CoA dehydrogenase (octanoyl-CoA) | Flavin adenine dinucleotide oxidized + Octanoyl-CoA (n-C8:0CoA) <=> Flavin adenine dinucleotide reduced + Trans-Oct-2-enoyl-CoA | cytosol | 1.3.99.3 | WP_008594842.1 or WP_008595869.1 or WP_008596572.1 or WP_008598102.1 | -
ECOAH3: 3-hydroxyacyl-CoA dehydratase (3-hydroxyoctanoyl-CoA) | (S)-3-Hydroxyoctanoyl-CoA <=> H2O + Trans-Oct-2-enoyl-CoA | cytosol | 4.2.1.74 | WP_008593183.1 or WP_008594141.1 or WP_008594703.1 or WP_008596130.1 | -
ACOAD5f: Acyl-CoA dehydrogenase (dodecanoyl-CoA) | Dodecanoyl-CoA (n-C12:0CoA) + Flavin adenine dinucleotide oxidized => Trans-Dodec-2-enoyl-CoA + Flavin adenine dinucleotide reduced | cytosol | 1.3.99.3 | WP_008594842.1 or WP_008595869.1 or WP_008596572.1 or WP_008598102.1 | -
ECOAH5: 3-hydroxyacyl-CoA dehydratase (3-hydroxydodecanoyl-CoA) | (S)-3-Hydroxydodecanoyl-CoA <=> Trans-Dodec-2-enoyl-CoA + H2O | cytosol | 4.2.1.74 | WP_008593183.1 or WP_008594141.1 or WP_008594703.1 or WP_008596130.1 | -
ACOAD6f: Acyl-CoA dehydrogenase (tetradecanoyl-CoA) | Flavin adenine dinucleotide oxidized + Tetradecanoyl-CoA (n-C14:0CoA) <=> Flavin adenine dinucleotide reduced + Trans-Tetradec-2-enoyl-CoA | cytosol | 1.3.99.3 | WP_008594842.1 or WP_008595869.1 or WP_008596572.1 or WP_008598102.1 | -
CTECOAI6: 3-cis-2-trans-enoyl-CoA isomerase | Tetradecenoyl-CoA (n-C14:1CoA) <=> Trans-Tetradec-2-enoyl-CoA | cytosol | 5.3.3.8 | WP_008593183.1 or WP_008594141.1 or WP_008594703.1 | -
ECOAH6: 3-hydroxyacyl-CoA dehydratase (3-hydroxytetradecanoyl-CoA) | (S)-3-Hydroxytetradecanoyl-CoA <=> H2O + Trans-Tetradec-2-enoyl-CoA | cytosol | 4.2.1.74 | WP_008593183.1 or WP_008594141.1 or WP_008594703.1 or WP_008596130.1 | -
ACOAD8f: Acyl-CoA dehydrogenase (octadecanoyl-CoA) | Flavin adenine dinucleotide oxidized + Stearoyl-CoA (n-C18:0CoA) <=> Flavin adenine dinucleotide reduced + Trans-Octadec-2-enoyl-CoA | cytosol | - | WP_008594842.1 or WP_008595869.1 or WP_008596572.1 or WP_008598102.1 | -
CTECOAI8: 3-cis-2-trans-enoyl-CoA isomerase | Octadecenoyl-CoA (n-C18:1CoA) <=> Trans-Octadec-2-enoyl-CoA | cytosol | 5.3.3.8 | WP_008593183.1 or WP_008594141.1 or WP_008594703.1 | -
ECOAH8: 3-hydroxyacyl-CoA dehydratase (3-hydroxyoctadecanoyl-CoA) | (S)-3-Hydroxyoctadecanoyl-CoA <=> H2O + Trans-Octadec-2-enoyl-CoA | cytosol | 4.2.1.134 | WP_008593183.1 or WP_008594141.1 or WP_008594703.1 | -
CTECOAI7: 3-cis-2-trans-enoyl-CoA isomerase | Hexadecenoyl-CoA (n-C16:1CoA) <=> Trans-Hexadec-2-enoyl-CoA | cytosol | 5.3.3.8 | WP_008593183.1 or WP_008594141.1 or WP_008594703.1 | -
ACOAD7f: Acyl-CoA dehydrogenase (hexadecanoyl-CoA) | Flavin adenine dinucleotide oxidized + Palmitoyl-CoA (n-C16:0CoA) <=> Flavin adenine dinucleotide reduced + Trans-Hexadec-2-enoyl-CoA | cytosol | 1.3.99.3 | WP_008594842.1 or WP_008595869.1 or WP_008596572.1 or WP_008598102.1 | -
ECOAH7: 3-hydroxyacyl-CoA dehydratase (3-hydroxyhexadecanoyl-CoA) | (S)-3-Hydroxyhexadecanoyl-CoA <=> H2O + Trans-Hexadec-2-enoyl-CoA | cytosol | 4.2.1.74 | WP_008593183.1 or WP_008594141.1 or WP_008594703.1 or WP_008596130.1 | -
ACACT1r: Acetyl-CoA C-acetyltransferase | 2 Acetyl-CoA <=> Acetoacetyl-CoA + Coenzyme A | cytosol | 2.3.1.9 | WP_008594838.1 or WP_008595231.1 or WP_008596864.1 or WP_008597601.1 | -
HACD1: 3-hydroxyacyl-CoA dehydrogenase (acetoacetyl-CoA) | Acetoacetyl-CoA + H+ + Nicotinamide adenine dinucleotide - reduced <=> (S)-3-Hydroxybutanoyl-CoA + Nicotinamide adenine dinucleotide | cytosol | 1.1.1.35 | WP_008593183.1 or WP_008597745.1 or WP_008598101.1 | -
HACD1i: 3-hydroxyacyl-CoA dehydrogenase (acetoacetyl-CoA) | (S)-3-Hydroxybutanoyl-CoA + Nicotinamide adenine dinucleotide => Acetoacetyl-CoA + H+ + Nicotinamide adenine dinucleotide - reduced | cytosol | 1.1.1.35 | WP_008593183.1 or WP_008598293.1 or WP_008598589.1 | -
ACACT2r: Acetyl-CoA C-acyltransferase (butanoyl-CoA) (r) | Acetyl-CoA + Butanoyl-CoA <=> 3-Oxohexanoyl-CoA + Coenzyme A | cytosol | 2.3.1.9 | WP_008594838.1 | -
HACD2: 3-hydroxyacyl-CoA dehydrogenase (3-oxohexanoyl-CoA) | 3-Oxohexanoyl-CoA + H+ + Nicotinamide adenine dinucleotide - reduced <=> (S)-3-Hydroxyhexanoyl-CoA + Nicotinamide adenine dinucleotide | cytosol | 1.1.1.35 | WP_008593183.1 or WP_008597745.1 or WP_008598101.1 | -
HACD2i: 3-hydroxyacyl-CoA dehydrogenase (3-oxohexanoyl-CoA) | (S)-3-Hydroxyhexanoyl-CoA + Nicotinamide adenine dinucleotide => 3-Oxohexanoyl-CoA + H+ + Nicotinamide adenine dinucleotide - reduced | cytosol | 1.1.1.35 | WP_008593183.1 or WP_008598589.1 | -
ACACT3r: Acetyl-CoA C-acyltransferase (hexanoyl-CoA) (r) | Acetyl-CoA + Hexanoyl-CoA (n-C6:0CoA) <=> 3-Oxooctanoyl-CoA + Coenzyme A | cytosol | 2.3.1.9 | WP_008594838.1 | -
HACD3: 3-hydroxyacyl-CoA dehydrogenase (3-oxooctanoyl-CoA) | 3-Oxooctanoyl-CoA + H+ + Nicotinamide adenine dinucleotide - reduced <=> (S)-3-Hydroxyoctanoyl-CoA + Nicotinamide adenine dinucleotide | cytosol | 1.1.1.35 | WP_008593183.1 or WP_008597745.1 or WP_008598101.1 | -
HACD3i: 3-hydroxyacyl-CoA dehydrogenase (3-oxooctanoyl-CoA) | (S)-3-Hydroxyoctanoyl-CoA + Nicotinamide adenine dinucleotide => 3-Oxooctanoyl-CoA + H+ + Nicotinamide adenine dinucleotide - reduced | cytosol | 1.1.1.35 | WP_008593183.1 or WP_008598589.1 | -
ACACT4r: Acetyl-CoA C-acyltransferase (octanoyl-CoA) (r) | Acetyl-CoA + Octanoyl-CoA (n-C8:0CoA) <=> 3-Oxodecanoyl-CoA + Coenzyme A | cytosol | 2.3.1.9 | WP_008594838.1 | -
HACD4: 3-hydroxyacyl-CoA dehydrogenase (3-oxodecanoyl-CoA) | 3-Oxodecanoyl-CoA + H+ + Nicotinamide adenine dinucleotide - reduced <=> (S)-3-Hydroxydecanoyl-CoA + Nicotinamide adenine dinucleotide | cytosol | 1.1.1.35 | WP_008593183.1 or WP_008597745.1 or WP_008598101.1 | -
ECOAH4: 3-hydroxyacyl-CoA dehydratase (3-hydroxydecanoyl-CoA) | (S)-3-Hydroxydecanoyl-CoA <=> Trans-Dec-2-enoyl-CoA + H2O | cytosol | 4.2.1.74 | WP_008593183.1 or WP_008594141.1 or WP_008594703.1 or WP_008596130.1 | -
ACOAD4f: Acyl-CoA dehydrogenase (decanoyl-CoA) | Decanoyl-CoA (n-C10:0CoA) + Flavin adenine dinucleotide oxidized <=> Trans-Dec-2-enoyl-CoA + Flavin adenine dinucleotide reduced | cytosol | 1.3.99.3 | WP_008594842.1 or WP_008595869.1 or WP_008596572.1 or WP_008598102.1 | -
HACD4i: 3-hydroxyacyl-CoA dehydrogenase (3-oxodecanoyl-CoA) | (S)-3-Hydroxydecanoyl-CoA + Nicotinamide adenine dinucleotide => 3-Oxodecanoyl-CoA + H+ + Nicotinamide adenine dinucleotide - reduced | cytosol | 1.1.1.35 | WP_008593183.1 or WP_008598589.1 | -
ACACT5r: Acetyl-CoA C-acyltransferase (decanoyl-CoA) (r) | 3-Oxododecanoyl-CoA + Coenzyme A => Acetyl-CoA + Decanoyl-CoA (n-C10:0CoA) | cytosol | 2.3.1.9 | WP_008594838.1 | -
ACACT6r: Acetyl-CoA C-acyltransferase (dodecanoyl-CoA) (r) | Acetyl-CoA + Dodecanoyl-CoA (n-C12:0CoA) <=> 3-Oxotetradecanoyl-CoA + Coenzyme A | cytosol | 2.3.1.9 | WP_008594838.1 | -
HACD6: 3-hydroxyacyl-CoA dehydrogenase (3-oxotetradecanoyl-CoA) | 3-Oxotetradecanoyl-CoA + H+ + Nicotinamide adenine dinucleotide - reduced <=> (S)-3-Hydroxytetradecanoyl-CoA + Nicotinamide adenine dinucleotide | cytosol | 1.1.1.35 | WP_008593183.1 or WP_008597745.1 or WP_008598101.1 | -
HACD6i: 3-hydroxyacyl-CoA dehydrogenase (3-oxotetradecanoyl-CoA) | (S)-3-Hydroxytetradecanoyl-CoA + Nicotinamide adenine dinucleotide => 3-Oxotetradecanoyl-CoA + H+ + Nicotinamide adenine dinucleotide - reduced | cytosol | 1.1.1.35 | WP_008593183.1 or WP_008598589.1 | -
ACACT7r: Acetyl-CoA C-acyltransferase (tetradecanoyl-CoA) (r) | Acetyl-CoA + Tetradecanoyl-CoA (n-C14:0CoA) <=> 3-Oxohexadecanoyl-CoA + Coenzyme A | cytosol | 2.3.1.9 | WP_008594838.1 | -
HACD7: 3-hydroxyacyl-CoA dehydrogenase (3-oxohexadecanoyl-CoA) | 3-Oxohexadecanoyl-CoA + H+ + Nicotinamide adenine dinucleotide - reduced <=> (S)-3-Hydroxyhexadecanoyl-CoA + Nicotinamide adenine dinucleotide | cytosol | 1.1.1.35 | WP_008593183.1 or WP_008597745.1 or WP_008598101.1 | -
HACD7i: 3-hydroxyacyl-CoA dehydrogenase (3-oxohexadecanoyl-CoA) | (S)-3-Hydroxyhexadecanoyl-CoA + Nicotinamide adenine dinucleotide => 3-Oxohexadecanoyl-CoA + H+ + Nicotinamide adenine dinucleotide - reduced | cytosol | 1.1.1.35 | WP_008593183.1 or WP_008598589.1 | -
ACACT8r: Acetyl-CoA acyltransferase (hexadecanoyl-CoA), (r) | 3-Oxooctadecanoyl-CoA + Coenzyme A <=> Acetyl-CoA + Palmitoyl-CoA (n-C16:0CoA) | cytosol | - | WP_008594838.1 | -
ACCOAC: Acetyl-CoA carboxylase | Acetyl-CoA + ATP + Bicarbonate => ADP + H+ + Malonyl-CoA + Phosphate | cytosol | 6.4.1.2 | WP_008596330.1 and WP_008598733.1 and WP_008598735.1 and WP_008598905.1 | -
MCOATA: Malonyl-CoA-ACP transacylase | Acyl carrier protein + Malonyl-CoA <=> Coenzyme A + Malonyl-[acyl-carrier protein] | cytosol | 2.3.1.86 | WP_008594366.1 or (WP_008594361.1 and WP_008594366.1) | -
C120SN: Fatty acid biosynthesis (n-C12:0) | Acetoacetyl-ACP + 14 H+ + 4 Malonyl-[acyl-carrier protein] + 10 Nicotinamide adenine dinucleotide phosphate - reduced => 4 Acyl carrier protein + 4 CO2 + Dodecanoyl-ACP (n-C12:0ACP) + 5 H2O + 10 Nicotinamide adenine dinucleotide phosphate | cytosol | - | (WP_008594357.1 and WP_008594364.1 and WP_008595593.1 and WP_008596117.1) or (WP_008594357.1 and WP_008594364.1 and WP_008596117.1 and WP_008596119.1) or (WP_008594364.1 and WP_008595593.1 and WP_008596117.1 and WP_008596118.1) or (WP_008594364.1 and WP_008596117.1 and WP_008596118.1 and WP_008596119.1) | -
ACOATA: Acetyl-CoA ACP transacylase | Acyl carrier protein + Acetyl-CoA <=> Acetyl-ACP + Coenzyme A | cytosol | 2.3.1.86 | WP_008593539.1 or WP_008594181.1 or WP_008594357.1 or WP_008596118.1 or (WP_008593539.1 and WP_008594361.1) or (WP_008594181.1 and WP_008594361.1) or (WP_008594361.1 and WP_040676379.1) | -
KAS14: Beta-ketoacyl-ACP synthase | Acetyl-ACP + H+ + Malonyl-[acyl-carrier protein] => Acyl carrier protein + Acetoacetyl-ACP + CO2 | cytosol | 2.3.1.86 | WP_008593539.1 or WP_008594181.1 or WP_008594357.1 or WP_008596118.1 or WP_040677043.1 or WP_040677414.1 | -
C140SN: Fatty acid biosynthesis (n-C14:0) | Acetoacetyl-ACP + 17 H+ + 5 Malonyl-[acyl-carrier protein] + 12 Nicotinamide adenine dinucleotide phosphate - reduced => 5 Acyl carrier protein + 5 CO2 + 6 H2O + Myristoyl-ACP (n-C14:0ACP) + 12 Nicotinamide adenine dinucleotide phosphate | cytosol | - | (WP_008594357.1 and WP_008594364.1 and WP_008595593.1 and WP_008596117.1) or (WP_008594357.1 and WP_008594364.1 and WP_008596117.1 and WP_008596119.1) or (WP_008594364.1 and WP_008595593.1 and WP_008596117.1 and WP_008596118.1) or (WP_008594364.1 and WP_008596117.1 and WP_008596118.1 and WP_008596119.1) or (WP_008595382.1 and WP_008595593.1 and WP_008596837.1 and WP_040677043.1) | -
C141SN: Fatty acid biosynthesis (n-C14:1) | Acetoacetyl-ACP + 16 H+ + 5 Malonyl-[acyl-carrier protein] + 11 Nicotinamide adenine dinucleotide phosphate - reduced => 5 Acyl carrier protein + 5 CO2 + 6 H2O + 11 Nicotinamide adenine dinucleotide phosphate + Cis-tetradec-7-enoyl-[acyl-carrier protein] (n-C14:1) | cytosol | - | WP_008594364.1 and WP_008595593.1 and WP_008596117.1 and WP_008596118.1 and WP_008596119.1 | -
C160SN: Fatty acid biosynthesis (n-C16:0) | Acetoacetyl-ACP + 20 H+ + 6 Malonyl-[acyl-carrier protein] + 14 Nicotinamide adenine dinucleotide phosphate - reduced => 6 Acyl carrier protein + 6 CO2 + 7 H2O + 14 Nicotinamide adenine dinucleotide phosphate + Palmitoyl-ACP (n-C16:0ACP) | cytosol | - | (WP_008594357.1 and WP_008594364.1 and WP_008595593.1 and WP_008596117.1) or (WP_008594357.1 and WP_008594364.1 and WP_008596117.1 and WP_008596119.1) or (WP_008594364.1 and WP_008595593.1 and WP_008596117.1 and WP_008596118.1) or (WP_008594364.1 and WP_008596117.1 and WP_008596118.1 and WP_008596119.1) or (WP_008595382.1 and WP_008595593.1 and WP_008596837.1 and WP_040677043.1) | -
C161SN: Fatty acid biosynthesis (n-C16:1) | Acetoacetyl-ACP + 19 H+ + 6 Malonyl-[acyl-carrier protein] + 13 Nicotinamide adenine dinucleotide phosphate - reduced => 6 Acyl carrier protein + 6 CO2 + 7 H2O + Cis-hexadec-9-enoyl-[acyl-carrier protein] (n-C16:1) + 13 Nicotinamide adenine dinucleotide phosphate | cytosol | - | WP_008594364.1 and WP_008595593.1 and WP_008596117.1 and WP_008596118.1 and WP_008596119.1 | -
C181SN: Fatty acid biosynthesis (n-C18:1) | Acetoacetyl-ACP + 22 H+ + 7 Malonyl-[acyl-carrier protein] + 15 Nicotinamide adenine dinucleotide phosphate - reduced => 7 Acyl carrier protein + 7 CO2 + 8 H2O + 15 Nicotinamide adenine dinucleotide phosphate + Cis-octadec-11-enoyl-[acyl-carrier protein] (n-C18:1) | cytosol | - | (WP_008595382.1 and WP_008595593.1 and WP_008596837.1 and WP_040677043.1) or (WP_008594357.1 and WP_008594364.1 and WP_008595593.1 and WP_008596117.1 and WP_008596118.1 and WP_008596119.1) | -
KAS16: 3-hydroxy-myristoyl-ACP synthesis | Dodecanoyl-ACP (n-C12:0ACP) + 2 H+ + Malonyl-[acyl-carrier protein] + Nicotinamide adenine dinucleotide phosphate - reduced => (R)-3-Hydroxytetradecanoyl-[acyl-carrier protein] + Acyl carrier protein + CO2 + Nicotinamide adenine dinucleotide phosphate | cytosol | - | (WP_008594357.1 and WP_008594364.1) or (WP_008594364.1 and WP_008596118.1) | -
KAS15: Beta-ketoacyl-ACP synthase (2) | Acetyl-CoA + H+ + Malonyl-[acyl-carrier protein] => Acetoacetyl-ACP + CO2 + Coenzyme A | cytosol | 2.3.1.180 | WP_008593539.1 or WP_008594181.1 or WP_008594357.1 or WP_040676379.1 | -
MACPD: Malonyl-ACP decarboxylase | H+ + Malonyl-[acyl-carrier protein] => Acetyl-ACP + CO2 | cytosol | 4.1.1.87 | WP_008593539.1 or WP_008594181.1 or WP_008594357.1 or WP_008596118.1 or WP_040677414.1 | -
CDAPPA_EC: CDP-Diacylglycerol pyrophostatase (Ecoli) | H2O + 0.02 CDPdiacylglycerol (E coli) => CMP + 2 H+ + 0.02 Phosphatidate (E.coli) | cytosol | - | - | -
DASYN_EC: CDP-Diacylglycerol synthetase (Ecoli) | CTP + H+ + 0.02 Phosphatidate (E.coli) <=> Diphosphate + 0.02 CDPdiacylglycerol (E coli) | cytosol | - | WP_008595601.1 | -
HACD5: 3-hydroxyacyl-CoA dehydrogenase (3-oxododecanoyl-CoA) | 3-Oxododecanoyl-CoA + H+ + Nicotinamide adenine dinucleotide - reduced <=> (S)-3-Hydroxydodecanoyl-CoA + Nicotinamide adenine dinucleotide | cytosol | 1.1.1.35 | WP_008593183.1 or WP_008597745.1 or WP_008598101.1 | -
HACD5i: 3-hydroxyacyl-CoA dehydrogenase (3-oxododecanoyl-CoA) | (S)-3-Hydroxydodecanoyl-CoA + Nicotinamide adenine dinucleotide => 3-Oxododecanoyl-CoA + H+ + Nicotinamide adenine dinucleotide - reduced | cytosol | 1.1.1.35 | WP_008593183.1 or WP_008598589.1 | -
HACD8: 3-hydroxyacyl-CoA dehydrogenase (3-oxooctadecanoyl-CoA), peroxisomal | 3-Oxooctadecanoyl-CoA + H+ + Nicotinamide adenine dinucleotide - reduced <=> (S)-3-Hydroxyoctadecanoyl-CoA + Nicotinamide adenine dinucleotide | cytosol | 1.1.1.35 | WP_008593183.1 or WP_008597745.1 or WP_008598101.1 | -
HACD8i: 3-hydroxyacyl-CoA dehydrogenase (3-oxooctadecanoyl-CoA) | (S)-3-Hydroxyoctadecanoyl-CoA + Nicotinamide adenine dinucleotide => 3-Oxooctadecanoyl-CoA + H+ + Nicotinamide adenine dinucleotide - reduced | cytosol | 1.1.1.35 | WP_008593183.1 | -